# Cell cycle - Caulobacter - Parasphingopyxis algicola
KEGG pathway palg04112
Organism: Parasphingopyxis algicola (Prokaryotes > Bacteria > Alphaproteobacteria > Parasphingopyxis)
Projected from a reference pathway through KEGG orthologs, so not all of it need apply to this organism.
Class: Cellular Processes > Cell growth and death

Cell cycle progression of Caulobacter crescentus is implemented by an elaborate transcriptional regulatory network. During the life cycle, Caulobacter divides asymmetrically producing two distinct cell types with specialized development programs. The sessile stalked cell immediately initiates a new round of division cycle, whereas the motile swarmer cell remains in the G1 phase for a defined interval before differentiating into the stalked cell and entering into the S phase. The division process is centered around three master regulator proteins, DnaA, GcrA, and CtrA. DnaA and GcrA together drive the synthesis of proteins needed to complete DNA replication. CtrA controls the transcription of a diverse group of genes, which are required for essential morphological, metabolic, and cell cycle events.

[Interactions and regulation (reference wiring, genes placed by orthology)]
dnaA induces expression of HFP57_05610 [dnaB].
lon inhibits HFP57_00210 [ccrM].
The complex of HFP57_02825 [clpP] + clpX inhibits HFP57_14925 [ctrA].
The complex of HFP57_02825 [clpP] + clpX inhibits HFP57_00815 [cpdR].
HFP57_14925 [ctrA] induces expression of HFP57_09885 [divK], HFP57_15500 [ftsQ], ftsZ, ftsA, HFP57_15475 [ftsW], murG, HFP57_00210 [ccrM] and HFP57_01170 [flp]/HFP57_01175 [flp].
HFP57_09885 [divK] inhibits HFP57_03240 [cckA].
HFP57_03240 [cckA] activates HFP57_04230 [chpT] by phosphorylation.
HFP57_04230 [chpT] activates HFP57_14925 [ctrA] by phosphorylation.
HFP57_04230 [chpT] inhibits HFP57_00815 [cpdR] by phosphorylation.

[Genes]
lon (HFP57_02835): endopeptidase La [K01338; EC 3.4.21.53]
HFP57_02825: ATP-dependent Clp protease proteolytic subunit [K01358; EC 3.4.21.92]
dnaA (HFP57_04900): chromosomal replication initiator protein DnaA [K02313]
HFP57_05610: replicative DNA helicase [K02314; EC 5.6.2.3]
murG (HFP57_15480): undecaprenyldiphospho-muramoylpentapeptide beta-N-acetylglucosaminyltransferase [K02563; EC 2.4.1.227]
HFP57_01170: Flp family type IVb pilin [K02651]
HFP57_01175: Flp family type IVb pilin [K02651]
ftsZ (HFP57_15510): cell division protein FtsZ [K03531]
clpX (HFP57_02830): ATP-dependent Clp protease ATP-binding subunit ClpX [K03544]
HFP57_15475: cell division protein FtsW [K03588; EC 2.4.99.28]
HFP57_15500: FtsQ-type POTRA domain-containing protein [K03589]
ftsA (HFP57_15505): cell division protein FtsA [K03590]
HFP57_09885: response regulator [K11443]
rseP (HFP57_03325): RIP metalloprotease RseP [K11749; EC 3.4.24.-]
HFP57_00210: site-specific DNA-methyltransferase [K13581; EC 2.1.1.72]
HFP57_14925: response regulator transcription factor [K13584]
HFP57_03240: response regulator [K13587; EC 2.7.13.3]
HFP57_04230: histidine phosphotransferase [K13588]
HFP57_00815: response regulator [K13589]
